A KEGG organism pathway
Organism: Thalassospira tepidiphila (Prokaryotes > Bacteria > Alphaproteobacteria > Thalassospira)
The steps and any description are KEGG's general ones. This genome's genes are matched to them by orthology.
Only part of this genome's gene assignments is listed here.

Reactions:
L-Leucine <=> 4-Methyl-2-oxopentanoate. L-Leucine + 2-Oxoglutarate <=> 4-Methyl-2-oxopentanoate + L-Glutamate (R01090, EC 2.6.1.42). Catalysed by branched-chain amino acid aminotransferase: MACH01_09600.
Enzyme N6-(dihydrolipoyl)lysine => Enzyme N6-(lipoyl)lysine. Enzyme N6-(dihydrolipoyl)lysine + NAD+ <=> Enzyme N6-(lipoyl)lysine + NADH + H+ (R07618, EC 1.8.1.4). Catalysed by dihydrolipoyl dehydrogenase: MACH01_02310, MACH01_16050.
3-Methylcrotonyl-CoA => 3-Methylglutaconyl-CoA. ATP + 3-Methylcrotonyl-CoA + HCO3- <=> ADP + Orthophosphate + 3-Methylglutaconyl-CoA (R04138, EC 6.4.1.4). Catalysed by 3-methylcrotonyl-CoA carboxylase alpha subunit: accC_1 (MACH01_12320).
(S)-3-Hydroxy-3-methylglutaryl-CoA => Acetoacetate. (S)-3-Hydroxy-3-methylglutaryl-CoA <=> Acetyl-CoA + Acetoacetate (R01360, EC 4.1.3.4). Catalysed by hydroxymethylglutaryl-CoA lyase: liuE (MACH01_12310).
(S)-Methylmalonyl-CoA <=> (R)-Methylmalonyl-CoA. (R)-Methylmalonyl-CoA <=> (S)-Methylmalonyl-CoA (R02765, EC 5.1.99.1). Catalysed by methylmalonyl-CoA/ethylmalonyl-CoA epimerase: MACH01_15620.
(S)-2-Methylbutanoyl-CoA => 2-Methylbut-2-enoyl-CoA. (S)-2-Methylbutanoyl-CoA + Acceptor <=> 2-Methylbut-2-enoyl-CoA + Reduced acceptor (R03172, EC 1.3.8.1). Catalysed by butyryl-CoA dehydrogenase: MACH01_34450.
2-Methylbut-2-enoyl-CoA => (2S,3S)-3-Hydroxy-2-methylbutanoyl-CoA. (2S,3S)-3-Hydroxy-2-methylbutanoyl-CoA <=> 2-Methylbut-2-enoyl-CoA + H2O (R04204, EC 4.2.1.17). Catalysed by enoyl-CoA hydratase: MACH01_39340.
2-Methylacetoacetyl-CoA => Propanoyl-CoA + Acetyl-CoA. Propanoyl-CoA + Acetyl-CoA <=> CoA + 2-Methylacetoacetyl-CoA (R00927, EC 2.3.1.16). Catalysed by acetyl-CoA acyltransferase: MACH01_35860.
Acetyl-CoA <=> Acetoacetyl-CoA. 2 Acetyl-CoA <=> CoA + Acetoacetyl-CoA (R00238, EC 2.3.1.16, 2.3.1.9). Catalysed by acetyl-CoA C-acetyltransferase: MACH01_04470, MACH01_30840, MACH01_34490; acetyl-CoA acyltransferase: MACH01_35860.
2-Methylpropanoyl-CoA => 2-Methylprop-2-enoyl-CoA. 2-Methylpropanoyl-CoA + Acceptor <=> 2-Methylprop-2-enoyl-CoA + Reduced acceptor (R02661, EC 1.3.8.1). Catalysed by butyryl-CoA dehydrogenase: MACH01_34450.
2-Methylprop-2-enoyl-CoA => (S)-3-Hydroxyisobutyryl-CoA. 2-Methylprop-2-enoyl-CoA + H2O <=> (S)-3-Hydroxyisobutyryl-CoA (R04224, EC 4.2.1.17). Catalysed by enoyl-CoA hydratase: MACH01_39340.
(S)-Methylmalonate semialdehyde => Methylmalonate. (S)-Methylmalonate semialdehyde + NAD+ + H2O <=> Methylmalonate + NADH + H+ (R03869, EC 1.2.1.3). Catalysed by aldehyde dehydrogenase (NAD+): MACH01_08340, MACH01_16420, MACH01_32250.
Methylmalonate => (R)-Methylmalonyl-CoA. Methylmalonate + CoA + ATP <=> (R)-Methylmalonyl-CoA + AMP + Diphosphate (R03383, EC 6.2.1.-). Catalysed by malonyl-CoA/methylmalonyl-CoA synthetase: MACH01_16440.
3-Methylcrotonyl-CoA <=> 3-Hydroxyisovaleryl-CoA. 3-Hydroxyisovaleryl-CoA <=> 3-Methylcrotonyl-CoA + H2O (R04137, EC 4.2.1.17). Catalysed by enoyl-CoA hydratase: MACH01_39340.
Acetoacetate => Acetoacetyl-CoA. ATP + Acetoacetate + CoA <=> AMP + Diphosphate + Acetoacetyl-CoA (R01357, EC 6.2.1.16). Catalysed by acetoacetyl-CoA synthetase: acsA2 (MACH01_18650).
L-Valine <=> 3-Methyl-2-oxobutanoic acid. L-Valine + 2-Oxoglutarate <=> 3-Methyl-2-oxobutanoic acid + L-Glutamate (R01214, EC 2.6.1.42). Catalysed by branched-chain amino acid aminotransferase: MACH01_09600.
2-Methyl-3-oxopropanoate => Propanoyl-CoA. 2-Methyl-3-oxopropanoate + CoA + NAD+ <=> Propanoyl-CoA + CO2 + NADH + H+ (R00922, EC 1.2.1.27). Catalysed by malonate-semialdehyde dehydrogenase (acetylating) / methylmalonate-semialdehyde dehydrogenase: mmsA (MACH01_04730).
L-Isoleucine <=> (S)-3-Methyl-2-oxopentanoic acid. L-Isoleucine + 2-Oxoglutarate <=> (S)-3-Methyl-2-oxopentanoic acid + L-Glutamate (R02199, EC 2.6.1.42). Catalysed by branched-chain amino acid aminotransferase: MACH01_09600.
L-3-Aminoisobutanoate <=> (S)-Methylmalonate semialdehyde. L-Alanine + (S)-Methylmalonate semialdehyde <=> Pyruvate + L-3-Aminoisobutanoate (R04187, EC 2.6.1.18). Catalysed by beta-alanine--pyruvate transaminase: MACH01_10590, MACH01_26500.
L-3-Aminoisobutanoate <=> (S)-Methylmalonate semialdehyde. L-3-Aminoisobutanoate + 2-Oxoglutarate <=> (S)-Methylmalonate semialdehyde + L-Glutamate (R04188, EC 2.6.1.22). Catalysed by 4-aminobutyrate aminotransferase / (S)-3-amino-2-methylpropionate transaminase / 5-aminovalerate transaminase: MACH01_35730.

This pathway is Valine, leucine and isoleucine degradation - Thalassospira tepidiphila.
KEGG pathway ttb00280
Class: Metabolism > Amino acid metabolism
